Phosphatidylglycerol biosynthesis in Escherichia coli LW1655F+

Class: Phospholipid metabolism. Proteins placed by automatic annotation (unreviewed entries).

Sub-pathway: phosphatidylglycerol from CDP-diacylglycerol
Step 1 of 2: CDP-diacylglycerol--glycerol-3-phosphate 1-phosphatidyltransferase (EC 2.7.8.5). Genes: pgsA (D0VEY6)
  a CDP-1,2-diacyl-sn-glycerol + sn-glycerol 3-phosphate = a 1,2-diacyl-sn-glycero-3-phospho-(1'-sn-glycero-3'-phosphate) + CMP + H(+) [RHEA:12593]
Step 2 of 2: phosphatidylglycerophosphatase (EC 3.1.3.27). Genes: pgpA (D0VEY4)
  a 1,2-diacyl-sn-glycero-3-phospho-(1'-sn-glycero-3'-phosphate) + H2O = a 1,2-diacyl-sn-glycero-3-phospho-(1'-sn-glycerol) + phosphate [RHEA:33751]
